Transport, Outer Membrane Porin in Desulfotomaculum intricatum NBRC 109411
Subsystem of EMBL GEMs Desulfotomaculum intricatum NBRC 109411, a genome-scale metabolic model of Desulfotomaculum intricatum NBRC 109411. It holds 50 reactions and 1 gene.
The model file names no subsystems; reactions are grouped by the subsystem or pathway that their identifiers have in BiGG, VMH, KEGG or MetaCyc, so a group may be only a fragment of its pathway.

1. LalaDgluMdap (tripeptide) transport via diffusion (extracellular to periplasm)
   L-alanine-D-glutamate-meso-2,6-diaminoheptanedioate [extracellular space] <=> L-alanine-D-glutamate-meso-2,6-diaminoheptanedioate [periplasm]

2. Acetate transport via diffusion (extracellular to periplasm)
   Acetate [extracellular space] <=> Acetate [periplasm]
   Genes: WP_066637343.1

3. Adenine transport via diffusion (extracellular to periplasm)
   Adenine [extracellular space] <=> Adenine [periplasm]

4. GlcNAc-anhMurNAc transport via diffusion (extracellular to periplasm)
   N-Acetyl-D-glucosamine(anhydrous)N-Acetylmuramic acid [extracellular space] <=> N-Acetyl-D-glucosamine(anhydrous)N-Acetylmuramic acid [periplasm]

5. L-arginine transport via diffusion (extracellular to periplasm)
   L-Arginine [extracellular space] <=> L-Arginine [periplasm]

6. Arsenite transport via diffusion (extracellular to periplasm)
   Arsenite [extracellular space] <=> Arsenite [periplasm]

7. Butyrate transport via diffusion (extracellular to periplasm)
   Butyrate (n-C4:0) [extracellular space] <=> Butyrate (n-C4:0) [periplasm]
   Genes: WP_066637343.1

8. Calcium (Ca+2) transport via diffusion (extracellular to periplasm), EC 3.6.3.8
   Calcium [extracellular space] <=> Calcium [periplasm]
   Genes: WP_066637343.1

9. Cadmium (Cd+2) transport via diffusion (extracellular to periplasm)
   Cadmium [extracellular space] <=> Cadmium [periplasm]
   Genes: WP_066637343.1

10. Chloride (Cl-1) transport via diffusion (extracellular to periplasm)
   Chloride [extracellular space] <=> Chloride [periplasm]
   Genes: WP_066637343.1

11. CO2 transport via diffusion (extracellular to periplasm)
   CO2 [extracellular space] <=> CO2 [periplasm]
   Genes: WP_066637343.1

12. Cobalt (Co+2) transport via diffusion (extracellular to periplasm)
   Co2+ [extracellular space] <=> Co2+ [periplasm]
   Genes: WP_066637343.1

13. Copper (Cu+2) transport via diffusion (extracellular to periplasm)
   Cu2+ [extracellular space] <=> Cu2+ [periplasm]
   Genes: WP_066637343.1

14. D-Alanine transport via diffusion (extracellular to periplasm)
   D-Alanine [extracellular space] <=> D-Alanine [periplasm]

15. Decanoate transport via diffusion (extracellular to periplasm)
   Decanoate (n-C10:0) [extracellular space] <=> Decanoate (n-C10:0) [periplasm]

16. Ethanol transport via diffusion (extracellular to periplasm)
   Ethanol [extracellular space] <=> Ethanol [periplasm]
   Genes: WP_066637343.1

17. Iron (II) transport via diffusion (extracellular to periplasm)
   Fe2+ [extracellular space] <=> Fe2+ [periplasm]
   Genes: WP_066637343.1

18. Iron (III) transport via diffusion (extracellular to periplasm)
   Fe3+ [extracellular space] <=> Fe3+ [periplasm]
   Genes: WP_066637343.1

19. Formate transport via diffusion (extracellular to periplasm)
   Formate [extracellular space] <=> Formate [periplasm]
   Genes: WP_066637343.1

20. Glycero-3-phosphoethanolamine transport via diffusion (extracellular to periplasm)
   Sn-Glycero-3-phosphoethanolamine [extracellular space] <=> Sn-Glycero-3-phosphoethanolamine [periplasm]

21. Glycerophoglycerol transport via diffusion (extracellular to periplasm)
   Glycerophosphoglycerol [extracellular space] <=> Glycerophosphoglycerol [periplasm]

22. D-glucuronat transport via diffusion (extracellular to periplasm)
   D-Glucuronate [extracellular space] <=> D-Glucuronate [periplasm]
   Genes: WP_066637343.1

23. Glycerol transport via diffusion (extracellular to periplasm)
   Glycerol [extracellular space] <=> Glycerol [periplasm]
   Genes: WP_066637343.1

24. H2O transport via diffusion (extracellular to periplasm)
   H2O [extracellular space] <=> H2O [periplasm]
   Genes: WP_066637343.1 (can also be spontaneous)

25. Hydrogen transport via diffusion (extracellular to periplasm)
   H2 [extracellular space] <=> H2 [periplasm]
   Genes: WP_066637343.1

26. Proton transport via diffusion (extracellular to periplasm)
   H+ [extracellular space] <=> H+ [periplasm]
   Genes: WP_066637343.1

27. Hypoxanthine transport via diffusion (extracellular to periplasm)
   Hypoxanthine [extracellular space] <=> Hypoxanthine [periplasm]
   Genes: WP_066637343.1

28. L-isoleucine transport via diffusion (extracellular to periplasm)
   L-Isoleucine [extracellular space] <=> L-Isoleucine [periplasm]
   Genes: WP_066637343.1

29. Potassium transport via diffusion (extracellular to periplasm)
   Potassium [extracellular space] <=> Potassium [periplasm]
   Genes: WP_066637343.1

30. L-leucine transport via diffusion (extracellular to periplasm)
   L-Leucine [extracellular space] <=> L-Leucine [periplasm]
   Genes: WP_066637343.1

31. L-lysine transport via diffusion (extracellular to periplasm)
   L-Lysine [extracellular space] <=> L-Lysine [periplasm]
   Genes: WP_066637343.1

32. Melibiose transport via diffusion (extracellular to periplasm)
   Melibiose [extracellular space] <=> Melibiose [periplasm]

33. Methanol transport via diffusion (extracellular to periplasm)
   Methanol [extracellular space] <=> Methanol [periplasm]
   Genes: WP_066637343.1

34. Magnesium (Mg+2) transport via diffusion (extracellular to periplasm)
   Magnesium [extracellular space] <=> Magnesium [periplasm]
   Genes: WP_066637343.1

35. Manganese (Mn+2) transport via diffusion (extracellular to periplasm)
   Mn2+ [extracellular space] <=> Mn2+ [periplasm]
   Genes: WP_066637343.1

36. Nitrious oxide transport via diffusion (extracellular to periplasm)
   Nitrous oxide [extracellular space] <=> Nitrous oxide [periplasm]

37. Sodium transport via diffusion (extracellular to periplasm)
   Sodium [extracellular space] <=> Sodium [periplasm]
   Genes: WP_066637343.1

38. Ammonia transport via diffusion (extracellular to periplasm)
   Ammonium [extracellular space] <=> Ammonium [periplasm]
   Genes: WP_066637343.1 (can also be spontaneous)

39. Nickel transport via diffusion (extracellular to periplasm)
   Nickel [extracellular space] <=> Nickel [periplasm]
   Genes: WP_066637343.1

40. Nitrite transport via diffusion (extracellular to periplasm)
   Nitrite [extracellular space] <=> Nitrite [periplasm]
   Genes: WP_066637343.1

41. Nitrate transport via diffusion (extracellular to periplasm)
   Nitrate [extracellular space] <=> Nitrate [periplasm]
   Genes: WP_066637343.1

42. Octanoate transport via diffusion (extracellular to periplasm)
   Octanoate (n-C8:0) [extracellular space] <=> Octanoate (n-C8:0) [periplasm]

43. Phosphate transport via diffusion (extracellular to periplasm)
   Phosphate [extracellular space] <=> Phosphate [periplasm]
   Genes: WP_066637343.1

44. Propionate transport via diffusion
   Propionate (n-C3:0) [extracellular space] <=> Propionate (n-C3:0) [periplasm]
   Genes: WP_066637343.1

45. Putrescine transport via diffusion (extracellular to periplasm)
   Putrescine [extracellular space] <=> Putrescine [periplasm]

46. Pyruvate transport via diffusion (extracellular to periplasm)
   Pyruvate [extracellular space] <=> Pyruvate [periplasm]
   Genes: WP_066637343.1

47. Sulfate transport via diffusion (extracellular to periplasm)
   Sulfate [extracellular space] <=> Sulfate [periplasm]
   Genes: WP_066637343.1

48. Uracil transport via diffusion (extracellular to periplasm)
   Uracil [extracellular space] <=> Uracil [periplasm]

49. L-valine transport via diffusion (extracellular to periplasm)
   L-Valine [extracellular space] <=> L-Valine [periplasm]
   Genes: WP_066637343.1

50. Zinc (Zn+2) transport via diffusion (extracellular to periplasm)
   Zinc [extracellular space] <=> Zinc [periplasm]
   Genes: WP_066637343.1